hypermethioninemia pathway
Mus musculus, Rat Genome Database Pathway Ontology annotations

A condition resulting from alterations in the methionine cycle/metabolism.

Identifier: PW:0002471
Synonyms: hypermethioninemia disease pathway
Parent terms: is a inborn error of amino acid metabolism pathway
Evidence codes: ISO sequence orthology

Genes annotated directly: ISO from SMPDB (19):
Mars1, Msrb2, Mtap, Chdh, Ahcy, Mtfmt, Mthfr, Msrb3, Bhmt, Amd1, Shmt1, Cth, Dnmt1, Mat2a, Srm, Cbs, Mtr, Il4i1, Mat2b
